Organism: Ottowia oryzae KADR8-3, genome GCF_003008535.1 (Betaproteobacteria); 9 of 18 orthologous groups of one pathway present.

- Pgi, Glucose-6-phosphate isomerase (COG0166; EC 5.3.1.9): C6570_RS07155 (WP_106702603.1, 527 aa)
  alpha-D-glucose 6-phosphate = beta-D-fructose 6-phosphate
- RbsK, 6-phosphofructokinase, ribokinase family (COG0524; EC 2.7.1.11): C6570_RS06740 (WP_106702534.1, 301 aa), C6570_RS08515 (WP_106702821.1, 344 aa)
  beta-D-fructose 6-phosphate + ATP = beta-D-fructose 1,6-bisphosphate + ADP + H(+)
- Fba1, Fructose bisphosphate aldolase, class I (COG3588; EC 4.1.2.13): C6570_RS04600 (WP_106702173.1, 295 aa)
  beta-D-fructose 1,6-bisphosphate = D-glyceraldehyde 3-phosphate + dihydroxyacetone phosphate
- TpiA, Triosephosphate isomerase (COG0149; EC 5.3.1.1): C6570_RS09535 (WP_106702991.1, 257 aa)
  D-glyceraldehyde 3-phosphate = dihydroxyacetone phosphate
- GapA, Glyceraldehyde-3-phosphate dehydrogenase (COG0057; EC 1.2.1.12): C6570_RS03800 (WP_106702035.1, 333 aa), C6570_RS08730 (WP_106702858.1, 347 aa)
  D-glyceraldehyde 3-phosphate + phosphate + NAD(+) = (2R)-3-phospho-glyceroyl phosphate + NADH + H(+)
- Pgk, 3-phosphoglycerate kinase (COG0126; EC 2.7.2.3): C6570_RS04565 (WP_106702167.1, 398 aa)
  (2R)-3-phosphoglycerate + ATP = (2R)-3-phospho-glyceroyl phosphate + ADP
- GpmA, Phosphoglycerate mutase, BPG-dependent (COG0588; EC 5.4.2.11): C6570_RS16640 (WP_106704213.1, 247 aa)
  (2R)-2-phosphoglycerate = (2R)-3-phosphoglycerate
- Eno, Enolase (COG0148; EC 4.2.1.11): C6570_RS12530 (WP_106703514.1, 428 aa)
  (2R)-2-phosphoglycerate = phosphoenolpyruvate + H2O
- PykF, Pyruvate kinase (COG0469; EC 2.7.1.40): C6570_RS04575 (WP_106702169.1, 477 aa)
  pyruvate + ATP = phosphoenolpyruvate + ADP + H(+)
Not found in this genome: Glk (COG0837), Hxk (COG5026), OxdD (COG2140), PfkA (COG0205), Pfk2 (COG4809), Fba (COG0191), FbaB (COG1830), GpmI (COG0696), ApgM (COG3635)

Pathway or system: Glycolysis.
